Aromatic amino acid biosynthesis in Myroides profundi D25

Genome GCF_000833025.1 (Bacteroidota); 17 of 23 orthologous groups present.

- AroGA, 3-deoxy-D-arabino-heptulosonate 7-phosphate (DAHP) synthase (COG2876; EC 2.5.1.54): MPR_RS03250 (WP_006257233.1, 359 aa)
- AroB, 3-dehydroquinate synthetase (COG0337; EC 4.2.3.4): MPR_RS08840 (WP_041891707.1, 355 aa)
- AroQ, 3-dehydroquinate dehydratase (COG0757; EC 4.2.1.10): MPR_RS04265 (WP_041889517.1, 138 aa)
- AroE, Shikimate 5-dehydrogenase (COG0169; EC 1.1.1.25): MPR_RS05560 (WP_041890059.1, 250 aa)
- AroK, Shikimate kinase (COG0703; EC 2.7.1.71): MPR_RS14050 (WP_041893561.1, 172 aa)
- AroA, 5-enolpyruvylshikimate-3-phosphate synthase (COG0128; EC 2.5.1.19): MPR_RS03325 (WP_006257218.1, 408 aa)
- AroC, Chorismate synthase (COG0082; EC 4.2.3.5): MPR_RS08295 (WP_006258970.1, 355 aa)
- PheA, Chorismate mutase (COG1605; EC 5.4.99.5): MPR_RS03250 (WP_006257233.1, 359 aa)
- PheA2, Prephenate dehydratase (COG0077; EC 4.2.1.51): MPR_RS11605 (WP_041892781.1, 281 aa)
- TyrA, Prephenate dehydrogenase (COG0287; EC 1.3.1.12): MPR_RS01345 (WP_041888529.1, 283 aa)
- TrpE, Anthranilate/para-aminobenzoate synthases component I (COG0147): MPR_RS01060 (WP_041888465.1, 461 aa), MPR_RS12360 (WP_041893054.1, 322 aa)
- PabA, Anthranilate/para-aminobenzoate synthase component II (glutamine amidotransferase) (COG0512): MPR_RS01055 (WP_041888464.1, 186 aa), MPR_RS12355 (WP_041893052.1, 190 aa)
- TrpD, Anthranilate phosphoribosyltransferase glycosyltransferase domain (COG0547; EC 2.4.2.18): MPR_RS01050 (WP_041895086.1, 330 aa)
- TrpF, Phosphoribosylanthranilate isomerase (COG0135; EC 5.3.1.24): MPR_RS01040 (WP_041888461.1, 211 aa)
- TrpC, Indole-3-glycerol phosphate synthase (COG0134; EC 4.1.1.48): MPR_RS01045 (WP_041888463.1, 262 aa)
- TrpA, Tryptophan synthase alpha chain (COG0159; EC 4.2.1.20): MPR_RS01030 (WP_041888459.1, 256 aa)
- TrpB, Tryptophan synthase beta chain (COG0133; EC 4.2.1.20): MPR_RS01035 (WP_016650011.1, 395 aa), MPR_RS13785 (WP_041893483.1, 393 aa)
Not found in this genome: AroG1 (COG0722), AroG2 (COG3200), AroD (COG0710), AroK2 (COG1685), AroH (COG4401), TrpB2 (COG1350)
